D-Amino acid metabolism - Lodderomyces elongisporus
KEGG pathway lel00470
Organism: Lodderomyces elongisporus (Eukaryotes > Fungi > Ascomycetes > Pichiomycetes)
Derived from the reference map by orthology, which does not show that the pathway is active here.
Class: Metabolism > Metabolism of other amino acids

## Reactions
  cis-4-Hydroxy-D-proline => 1-Pyrroline-4-hydroxy-2-carboxylate. cis-4-Hydroxy-D-proline + Oxygen <=> 1-Pyrroline-4-hydroxy-2-carboxylate + Hydrogen peroxide (R04221, EC 1.4.3.3). Catalysed by D-amino-acid oxidase: DAO1 (PVL30_001547), PVL30_004205, IFG3 (PVL30_004538).
  D-Arginine => D-Ornithine. D-Arginine + H2O <=> D-Ornithine + Urea (R02458, EC 3.5.3.10). Catalysed by guanidinobutyrase / D-arginase: PVL30_005503.
  D-Ornithine => 5-Amino-2-oxopentanoic acid. D-Ornithine + H2O + Oxygen <=> 5-Amino-2-oxopentanoic acid + Ammonia + Hydrogen peroxide (R02457, EC 1.4.3.3). Catalysed by D-amino-acid oxidase: DAO1, PVL30_004205, IFG3.
  D-Arginine => 5-Guanidino-2-oxopentanoate. D-Arginine + H2O + Oxygen <=> 5-Guanidino-2-oxopentanoate + Ammonia + Hydrogen peroxide (R02923, EC 1.4.3.3). Catalysed by D-amino-acid oxidase: DAO1, PVL30_004205, IFG3.
  D-Phenylalanine => N-Acetyl-D-phenylalanine. Acetyl-CoA + D-Phenylalanine <=> CoA + N-Acetyl-D-phenylalanine (R03903, EC 2.3.1.36). Catalysed by D-amino-acid N-acetyltransferase: HPA3 (PVL30_005397).
  D-Proline => 1-Pyrroline-2-carboxylate. D-Proline + Oxygen <=> 1-Pyrroline-2-carboxylate + Hydrogen peroxide (R02894, EC 1.4.3.3). Catalysed by D-amino-acid oxidase: DAO1, PVL30_004205, IFG3.
